Organism: Zoysia pacifica
Source: PlantRegMap (part 14 of 17)

Genes with the motif in their promoter, continued:
Zpz_sc02302.1.g00040.1.am.mk Zpz_sc02302.1.g00050.1.am.mk Zpz_sc02302.1.g00070.1.sm.mk Zpz_sc02302.1.g00090.1.sm.mk Zpz_sc02302.1.g00140.1.am.mk Zpz_sc02302.1.g00170.1.sm.mkhc Zpz_sc02303.1.g00020.1.sm.mk Zpz_sc02305.1.g00020.1.am.mk Zpz_sc02306.1.g00010.1.am.mk Zpz_sc02306.1.g00070.1.am.mkhc Zpz_sc02307.1.g00120.1.am.mkhc Zpz_sc02307.1.g00140.1.am.mk Zpz_sc02307.1.g00150.1.sm.mk Zpz_sc02307.1.g00180.1.sm.mk Zpz_sc02309.1.g00010.1.am.mk Zpz_sc02309.1.g00020.1.am.mk Zpz_sc02310.1.g00010.1.sm.mkhc Zpz_sc02310.1.g00040.1.sm.mk Zpz_sc02312.1.g00020.1.am.mk Zpz_sc02312.1.g00040.1.sm.mkhc Zpz_sc02312.1.g00100.1.am.mk Zpz_sc02312.1.g00110.1.am.mk Zpz_sc02313.1.g00040.1.am.mk Zpz_sc02314.1.g00020.1.sm.mkhc Zpz_sc02315.1.g00060.1.am.mkhc
Zpz_sc02316.1.g00030.1.sm.mkhc Zpz_sc02316.1.g00110.1.am.mk Zpz_sc02317.1.g00010.1.sm.mkhc Zpz_sc02317.1.g00030.1.sm.mk Zpz_sc02317.1.g00040.1.am.mk Zpz_sc02317.1.g00070.1.sm.mkhc Zpz_sc02317.1.g00080.1.am.mk Zpz_sc02317.1.g00130.1.sm.mk Zpz_sc02317.1.g00140.1.am.mk Zpz_sc02317.1.g00170.1.am.mk Zpz_sc02319.1.g00110.1.sm.mk Zpz_sc02319.1.g00120.1.sm.mk Zpz_sc02320.1.g00010.1.sm.mk Zpz_sc02321.1.g00010.1.am.mkhc Zpz_sc02321.1.g00020.1.sm.mkhc Zpz_sc02321.1.g00030.1.am.mkhc Zpz_sc02323.1.g00020.1.am.mk Zpz_sc02323.1.g00030.1.am.mk Zpz_sc02323.1.g00080.1.am.mk Zpz_sc02323.1.g00100.1.am.mk Zpz_sc02324.1.g00110.1.am.mkhc Zpz_sc02325.1.g00050.1.am.mkhc Zpz_sc02325.1.g00070.1.am.mk Zpz_sc02326.1.g00070.1.am.mkhc Zpz_sc02327.1.g00030.1.am.mk
Zpz_sc02328.1.g00020.1.am.mk Zpz_sc02328.1.g00070.1.sm.mkhc Zpz_sc02329.1.g00030.1.am.mk Zpz_sc02329.1.g00040.1.sm.mkhc Zpz_sc02330.1.g00060.1.sm.mkhc Zpz_sc02330.1.g00080.1.am.mkhc Zpz_sc02331.1.g00070.1.sm.mkhc Zpz_sc02332.1.g00040.1.sm.mkhc Zpz_sc02333.1.g00030.1.sm.mk Zpz_sc02333.1.g00040.1.sm.mkhc Zpz_sc02333.1.g00060.1.sm.mkhc Zpz_sc02333.1.g00080.1.es.mkhc Zpz_sc02333.1.g00090.1.am.mkhc Zpz_sc02334.1.g00010.1.am.mk Zpz_sc02334.1.g00020.1.sm.mkhc Zpz_sc02336.1.g00090.1.am.mk Zpz_sc02336.1.g00100.1.sm.mk Zpz_sc02336.1.g00110.1.am.mk Zpz_sc02339.1.g00020.1.am.mk Zpz_sc02339.1.g00070.1.sm.mkhc Zpz_sc02339.1.g00100.1.am.mk Zpz_sc02339.1.g00110.1.sm.mkhc Zpz_sc02342.1.g00020.1.sm.mkhc Zpz_sc02343.1.g00020.1.am.mk Zpz_sc02344.1.g00040.1.sm.mkhc
Zpz_sc02344.1.g00080.1.sm.mkhc Zpz_sc02344.1.g00100.1.am.mk Zpz_sc02344.1.g00110.1.am.mk Zpz_sc02346.1.g00040.1.sm.mkhc Zpz_sc02346.1.g00090.1.sm.mkhc Zpz_sc02346.1.g00120.1.sm.mkhc Zpz_sc02347.1.g00020.1.am.mkhc Zpz_sc02347.1.g00030.1.sm.mkhc Zpz_sc02348.1.g00010.1.am.mk Zpz_sc02348.1.g00050.1.am.mk Zpz_sc02348.1.g00060.1.am.mk Zpz_sc02349.1.g00020.1.sm.mk Zpz_sc02349.1.g00030.1.sm.mk Zpz_sc02349.1.g00040.1.sm.mkhc Zpz_sc02349.1.g00080.1.sm.mkhc Zpz_sc02349.1.g00090.1.sm.mk Zpz_sc02349.1.g00140.1.sm.mk Zpz_sc02350.1.g00020.1.am.mkhc Zpz_sc02350.1.g00030.1.am.mk Zpz_sc02350.1.g00050.1.am.mkhc Zpz_sc02351.1.g00020.1.am.mk Zpz_sc02352.1.g00080.1.sm.mkhc Zpz_sc02353.1.g00060.1.sm.mkhc Zpz_sc02353.1.g00070.1.sm.mk Zpz_sc02353.1.g00080.1.sm.mk
Zpz_sc02354.1.g00010.1.am.mk Zpz_sc02354.1.g00020.1.sm.mk Zpz_sc02356.1.g00010.1.sm.mk Zpz_sc02356.1.g00020.1.am.mk Zpz_sc02356.1.g00070.1.am.mk Zpz_sc02356.1.g00080.1.sm.mk Zpz_sc02357.1.g00030.1.sm.mk Zpz_sc02358.1.g00040.1.am.mk Zpz_sc02358.1.g00060.1.sm.mk Zpz_sc02359.1.g00020.1.sm.mkhc Zpz_sc02359.1.g00030.1.sm.mk Zpz_sc02359.1.g00090.1.am.mk Zpz_sc02359.1.g00100.1.sm.mkhc Zpz_sc02360.1.g00030.1.am.mk Zpz_sc02360.1.g00040.1.am.mk Zpz_sc02361.1.g00050.1.sm.mk Zpz_sc02361.1.g00060.1.am.mkhc Zpz_sc02361.1.g00080.1.sm.mk Zpz_sc02361.1.g00090.1.sm.mkhc Zpz_sc02362.1.g00020.1.sm.mk Zpz_sc02362.1.g00060.1.sm.mk Zpz_sc02362.1.g00070.1.am.mk Zpz_sc02362.1.g00140.1.sm.mk Zpz_sc02362.1.g00170.1.am.mk Zpz_sc02363.1.g00070.1.am.mk
Zpz_sc02363.1.g00090.1.am.mk Zpz_sc02363.1.g00100.1.sm.mk Zpz_sc02364.1.g00010.1.sm.mkhc Zpz_sc02364.1.g00020.1.sm.mk Zpz_sc02364.1.g00030.1.am.mk Zpz_sc02364.1.g00050.1.am.mk Zpz_sc02364.1.g00080.1.am.mk Zpz_sc02365.1.g00020.1.am.mk Zpz_sc02365.1.g00030.1.sm.mk Zpz_sc02366.1.g00070.1.sm.mk Zpz_sc02366.1.g00110.1.sm.mkhc Zpz_sc02367.1.g00090.1.am.mk Zpz_sc02368.1.g00030.1.am.mk Zpz_sc02368.1.g00130.1.am.mk Zpz_sc02369.1.g00050.1.am.mkhc Zpz_sc02370.1.g00050.1.sm.mkhc Zpz_sc02371.1.g00090.1.am.mk Zpz_sc02371.1.g00120.1.sm.mkhc Zpz_sc02372.1.g00020.1.am.mk Zpz_sc02372.1.g00030.1.sm.mk Zpz_sc02372.1.g00050.1.am.mk Zpz_sc02372.1.g00060.1.sm.mk Zpz_sc02372.1.g00080.1.sm.mk Zpz_sc02373.1.g00030.1.sm.mkhc Zpz_sc02373.1.g00050.1.sm.mkhc
Zpz_sc02373.1.g00090.1.sm.mk Zpz_sc02373.1.g00100.1.sm.mkhc Zpz_sc02374.1.g00030.1.sm.mk Zpz_sc02375.1.g00040.1.sm.mkhc Zpz_sc02375.1.g00080.1.sm.mkhc Zpz_sc02377.1.g00070.1.am.mk Zpz_sc02377.1.g00080.1.am.mk Zpz_sc02378.1.g00030.1.am.mk Zpz_sc02378.1.g00040.1.am.mk Zpz_sc02378.1.g00050.1.am.mk Zpz_sc02378.1.g00060.1.sm.mkhc Zpz_sc02378.1.g00080.1.am.mk Zpz_sc02379.1.g00010.1.sm.mkhc Zpz_sc02379.1.g00020.1.sm.mk Zpz_sc02379.1.g00050.1.sm.mkhc Zpz_sc02379.1.g00060.1.am.mk Zpz_sc02380.1.g00040.1.am.mk Zpz_sc02383.1.g00070.1.sm.mk Zpz_sc02383.1.g00090.1.am.mk Zpz_sc02384.1.g00020.1.am.mk Zpz_sc02385.1.g00020.1.am.mk Zpz_sc02385.1.g00050.1.am.mk Zpz_sc02386.1.g00010.1.sm.mkhc Zpz_sc02386.1.g00020.1.sm.mkhc Zpz_sc02386.1.g00030.1.sm.mk
Zpz_sc02386.1.g00040.1.sm.mkhc Zpz_sc02388.1.g00090.1.sm.mk Zpz_sc02389.1.g00010.1.am.mk Zpz_sc02389.1.g00090.1.sm.mkhc Zpz_sc02390.1.g00030.1.sm.mk Zpz_sc02390.1.g00090.1.am.mk Zpz_sc02391.1.g00070.1.am.mkhc Zpz_sc02391.1.g00090.1.am.mk Zpz_sc02391.1.g00100.1.sm.mkhc Zpz_sc02391.1.g00110.1.sm.mk Zpz_sc02392.1.g00010.1.sm.mk Zpz_sc02392.1.g00020.1.sm.mk Zpz_sc02392.1.g00060.1.am.mk Zpz_sc02392.1.g00070.1.am.mk Zpz_sc02393.1.g00020.1.sm.mk Zpz_sc02393.1.g00050.1.sm.mkhc Zpz_sc02393.1.g00070.1.sm.mkhc Zpz_sc02393.1.g00110.1.sm.mkhc Zpz_sc02393.1.g00120.1.am.mk Zpz_sc02394.1.g00030.1.am.mkhc Zpz_sc02394.1.g00040.1.sm.mk Zpz_sc02395.1.g00030.1.am.mkhc Zpz_sc02395.1.g00060.1.am.mk Zpz_sc02395.1.g00100.1.sm.mkhc Zpz_sc02395.1.g00140.1.am.mkhc
Zpz_sc02398.1.g00010.1.am.mk Zpz_sc02398.1.g00030.1.sm.mk Zpz_sc02399.1.g00020.1.am.mk Zpz_sc02399.1.g00030.1.am.mk Zpz_sc02399.1.g00050.1.sm.mk Zpz_sc02400.1.g00080.1.sm.mk Zpz_sc02400.1.g00090.1.sm.mk Zpz_sc02400.1.g00100.1.sm.mk Zpz_sc02401.1.g00040.1.sm.mk Zpz_sc02401.1.g00050.1.sm.mk Zpz_sc02401.1.g00090.1.sm.mkhc Zpz_sc02401.1.g00110.1.am.mk Zpz_sc02402.1.g00030.1.sm.mkhc Zpz_sc02403.1.g00030.1.am.mk Zpz_sc02404.1.g00020.1.am.mk Zpz_sc02404.1.g00030.1.sm.mk Zpz_sc02404.1.g00040.1.am.mk Zpz_sc02404.1.g00050.1.am.mk Zpz_sc02405.1.g00010.1.am.mk Zpz_sc02405.1.g00030.1.am.mk Zpz_sc02405.1.g00050.1.sm.mkhc Zpz_sc02405.1.g00060.1.am.mk Zpz_sc02405.1.g00130.1.sm.mk Zpz_sc02405.1.g00150.1.sm.mk Zpz_sc02406.1.g00030.1.am.mk
Zpz_sc02409.1.g00020.1.sm.mk Zpz_sc02409.1.g00040.1.sm.mk Zpz_sc02409.1.g00060.1.am.mk Zpz_sc02409.1.g00140.1.am.mk Zpz_sc02410.1.g00050.1.sm.mk Zpz_sc02410.1.g00080.1.sm.mkhc Zpz_sc02412.1.g00010.1.am.mk Zpz_sc02412.1.g00020.1.am.mk Zpz_sc02414.1.g00040.1.sm.mk Zpz_sc02414.1.g00080.1.sm.mk Zpz_sc02414.1.g00090.1.am.mk Zpz_sc02414.1.g00150.1.sm.mkhc Zpz_sc02416.1.g00020.1.sm.mkhc Zpz_sc02416.1.g00120.1.am.mk Zpz_sc02416.1.g00130.1.sm.mk Zpz_sc02416.1.g00160.1.sm.mkhc Zpz_sc02417.1.g00050.1.sm.mk Zpz_sc02417.1.g00070.1.sm.mkhc Zpz_sc02419.1.g00080.1.am.mkhc Zpz_sc02420.1.g00070.1.sm.mk Zpz_sc02421.1.g00040.1.sm.mk Zpz_sc02421.1.g00060.1.sm.mk Zpz_sc02421.1.g00070.1.am.mk Zpz_sc02421.1.g00100.1.am.mk Zpz_sc02421.1.g00110.1.am.mk
Zpz_sc02423.1.g00010.1.sm.mk Zpz_sc02423.1.g00020.1.sm.mk Zpz_sc02425.1.g00030.1.am.mk Zpz_sc02425.1.g00040.1.sm.mk Zpz_sc02426.1.g00010.1.es.mkhc Zpz_sc02426.1.g00070.1.am.mk Zpz_sc02427.1.g00080.1.sm.mkhc Zpz_sc02428.1.g00030.1.am.mk Zpz_sc02429.1.g00010.1.sm.mkhc Zpz_sc02430.1.g00020.1.sm.mkhc Zpz_sc02430.1.g00050.1.sm.mk Zpz_sc02430.1.g00090.1.am.mk Zpz_sc02431.1.g00030.1.am.mk Zpz_sc02431.1.g00040.1.am.mk Zpz_sc02431.1.g00110.1.am.mk Zpz_sc02431.1.g00120.1.sm.mkhc Zpz_sc02431.1.g00140.1.sm.mk Zpz_sc02434.1.g00010.1.am.mk Zpz_sc02434.1.g00020.1.sm.mk Zpz_sc02434.1.g00030.1.am.mk Zpz_sc02434.1.g00060.1.sm.mkhc Zpz_sc02438.1.g00020.1.sm.mk Zpz_sc02438.1.g00070.1.am.mkhc Zpz_sc02438.1.g00080.1.am.mk Zpz_sc02440.1.g00010.1.sm.mk
Zpz_sc02440.1.g00020.1.am.mk Zpz_sc02440.1.g00040.1.am.mk Zpz_sc02440.1.g00060.1.am.mkhc Zpz_sc02440.1.g00120.1.sm.mkhc Zpz_sc02440.1.g00130.1.sm.mkhc Zpz_sc02441.1.g00030.1.am.mk Zpz_sc02441.1.g00040.1.am.mk Zpz_sc02442.1.g00020.1.sm.mk Zpz_sc02442.1.g00040.1.am.mkhc Zpz_sc02442.1.g00110.1.sm.mkhc Zpz_sc02442.1.g00150.1.am.mk Zpz_sc02443.1.g00010.1.am.mk Zpz_sc02443.1.g00080.1.am.mk Zpz_sc02443.1.g00100.1.sm.mkhc Zpz_sc02443.1.g00150.1.sm.mkhc Zpz_sc02444.1.g00020.1.sm.mkhc Zpz_sc02445.1.g00010.1.sm.mk Zpz_sc02445.1.g00040.1.sm.mk Zpz_sc02445.1.g00050.1.sm.mk Zpz_sc02445.1.g00060.1.sm.mk Zpz_sc02446.1.g00030.1.sm.mk Zpz_sc02446.1.g00080.1.sm.mkhc Zpz_sc02446.1.g00090.1.am.mk Zpz_sc02446.1.g00100.1.sm.mk Zpz_sc02446.1.g00110.1.am.mk
Zpz_sc02446.1.g00120.1.sm.mkhc Zpz_sc02446.1.g00130.1.es.mkhc Zpz_sc02446.1.g00140.1.am.mk Zpz_sc02447.1.g00010.1.am.mk Zpz_sc02447.1.g00090.1.am.mk Zpz_sc02447.1.g00100.1.sm.mk Zpz_sc02448.1.g00050.1.am.mk Zpz_sc02448.1.g00060.1.am.mk Zpz_sc02448.1.g00110.1.sm.mk Zpz_sc02448.1.g00120.1.am.mk Zpz_sc02448.1.g00130.1.sm.mkhc Zpz_sc02450.1.g00030.1.am.mk Zpz_sc02451.1.g00040.1.sm.mkhc Zpz_sc02451.1.g00060.1.am.mk Zpz_sc02451.1.g00070.1.am.mk Zpz_sc02451.1.g00090.1.sm.mkhc Zpz_sc02452.1.g00020.1.sm.mkhc Zpz_sc02452.1.g00040.1.sm.mkhc Zpz_sc02452.1.g00080.1.sm.mkhc Zpz_sc02452.1.g00100.1.am.mk Zpz_sc02452.1.g00110.1.am.mk Zpz_sc02453.1.g00040.1.am.mk Zpz_sc02453.1.g00060.1.sm.mk Zpz_sc02454.1.g00010.1.am.mk Zpz_sc02454.1.g00030.1.am.mk
Zpz_sc02454.1.g00070.1.sm.mk Zpz_sc02455.1.g00040.1.sm.mk Zpz_sc02456.1.g00030.1.sm.mkhc Zpz_sc02456.1.g00040.1.am.mkhc Zpz_sc02456.1.g00140.1.am.mk Zpz_sc02457.1.g00020.1.am.mk Zpz_sc02457.1.g00080.1.am.mk Zpz_sc02457.1.g00090.1.am.mk Zpz_sc02458.1.g00010.1.am.mk Zpz_sc02458.1.g00040.1.sm.mkhc Zpz_sc02458.1.g00070.1.sm.mk Zpz_sc02458.1.g00080.1.am.mk Zpz_sc02458.1.g00090.1.am.mkhc Zpz_sc02459.1.g00040.1.am.mk Zpz_sc02459.1.g00060.1.sm.mk Zpz_sc02460.1.g00010.1.am.mk Zpz_sc02460.1.g00090.1.am.mk Zpz_sc02461.1.g00050.1.sm.mkhc Zpz_sc02462.1.g00070.1.sm.mk Zpz_sc02463.1.g00040.1.sm.mk Zpz_sc02463.1.g00080.1.am.mk Zpz_sc02463.1.g00140.1.sm.mk Zpz_sc02463.1.g00150.1.sm.mkhc Zpz_sc02464.1.g00020.1.sm.mk Zpz_sc02464.1.g00060.1.sm.mk
Zpz_sc02465.1.g00010.1.am.mk Zpz_sc02465.1.g00020.1.sm.mkhc Zpz_sc02465.1.g00080.1.sm.mkhc Zpz_sc02465.1.g00110.1.sm.mk Zpz_sc02465.1.g00140.1.sm.mk Zpz_sc02466.1.g00050.1.sm.mkhc Zpz_sc02466.1.g00080.1.am.mk Zpz_sc02467.1.g00010.1.sm.mkhc Zpz_sc02467.1.g00020.1.sm.mk Zpz_sc02467.1.g00070.1.am.mk Zpz_sc02468.1.g00040.1.am.mk Zpz_sc02468.1.g00050.1.sm.mkhc Zpz_sc02469.1.g00020.1.am.mkhc Zpz_sc02469.1.g00040.1.am.mk Zpz_sc02470.1.g00010.1.am.mk Zpz_sc02470.1.g00030.1.sm.mkhc Zpz_sc02470.1.g00060.1.am.mkhc Zpz_sc02470.1.g00080.1.am.mk Zpz_sc02471.1.g00010.1.sm.mk Zpz_sc02471.1.g00020.1.es.mkhc Zpz_sc02471.1.g00040.1.am.mk Zpz_sc02471.1.g00080.1.am.mk Zpz_sc02471.1.g00090.1.am.mk Zpz_sc02473.1.g00010.1.sm.mkhc Zpz_sc02473.1.g00040.1.sm.mkhc
Zpz_sc02473.1.g00050.1.am.mk Zpz_sc02473.1.g00060.1.am.mk Zpz_sc02474.1.g00080.1.am.mk Zpz_sc02475.1.g00040.1.am.mk Zpz_sc02475.1.g00090.1.am.mk Zpz_sc02477.1.g00010.1.am.mk Zpz_sc02477.1.g00020.1.sm.mkhc Zpz_sc02477.1.g00030.1.am.mk Zpz_sc02477.1.g00050.1.sm.mkhc Zpz_sc02477.1.g00090.1.am.mk Zpz_sc02478.1.g00010.1.am.mk Zpz_sc02479.1.g00050.1.am.mkhc Zpz_sc02479.1.g00080.1.sm.mkhc Zpz_sc02479.1.g00090.1.am.mk Zpz_sc02480.1.g00070.1.am.mk Zpz_sc02481.1.g00110.1.sm.mk Zpz_sc02481.1.g00120.1.sm.mk Zpz_sc02482.1.g00040.1.am.mk Zpz_sc02482.1.g00050.1.sm.mkhc Zpz_sc02483.1.g00010.1.am.mk Zpz_sc02483.1.g00020.1.am.mk Zpz_sc02487.1.g00010.1.am.mk Zpz_sc02487.1.g00030.1.am.mk Zpz_sc02487.1.g00040.1.am.mk Zpz_sc02487.1.g00110.1.sm.mkhc
Zpz_sc02489.1.g00020.1.sm.mkhc Zpz_sc02491.1.g00020.1.sm.mk Zpz_sc02491.1.g00030.1.sm.mk Zpz_sc02492.1.g00050.1.am.mk Zpz_sc02493.1.g00060.1.sm.mk Zpz_sc02493.1.g00070.1.am.mk Zpz_sc02493.1.g00120.1.sm.mkhc Zpz_sc02495.1.g00030.1.sm.mkhc Zpz_sc02495.1.g00070.1.sm.mk Zpz_sc02496.1.g00090.1.am.mk Zpz_sc02497.1.g00020.1.sm.mkhc Zpz_sc02497.1.g00050.1.sm.mk Zpz_sc02497.1.g00100.1.am.mk Zpz_sc02498.1.g00020.1.am.mk Zpz_sc02498.1.g00140.1.am.mk Zpz_sc02499.1.g00050.1.am.mk Zpz_sc02503.1.g00030.1.sm.mkhc Zpz_sc02503.1.g00070.1.am.mk Zpz_sc02505.1.g00040.1.am.mkhc Zpz_sc02505.1.g00090.1.sm.mkhc Zpz_sc02506.1.g00050.1.sm.mkhc Zpz_sc02506.1.g00100.1.am.mkhc Zpz_sc02506.1.g00140.1.sm.mkhc Zpz_sc02507.1.g00040.1.sm.mkhc Zpz_sc02508.1.g00030.1.am.mk
Zpz_sc02508.1.g00060.1.sm.mk Zpz_sc02508.1.g00070.1.sm.mk Zpz_sc02508.1.g00080.1.sm.mk Zpz_sc02508.1.g00110.1.am.mk Zpz_sc02508.1.g00130.1.am.mkhc Zpz_sc02509.1.g00130.1.am.mk Zpz_sc02510.1.g00060.1.am.mk Zpz_sc02510.1.g00070.1.sm.mkhc Zpz_sc02510.1.g00090.1.sm.mk Zpz_sc02510.1.g00100.1.sm.mkhc Zpz_sc02513.1.g00050.1.sm.mk Zpz_sc02514.1.g00010.1.sm.mkhc Zpz_sc02514.1.g00100.1.am.mk Zpz_sc02514.1.g00110.1.sm.mk Zpz_sc02515.1.g00070.1.am.mkhc Zpz_sc02515.1.g00100.1.am.mkhc Zpz_sc02517.1.g00050.1.sm.mk Zpz_sc02517.1.g00060.1.sm.mk Zpz_sc02518.1.g00010.1.am.mkhc Zpz_sc02518.1.g00020.1.sm.mkhc Zpz_sc02522.1.g00040.1.sm.mkhc Zpz_sc02524.1.g00020.1.sm.mk Zpz_sc02524.1.g00030.1.sm.mk Zpz_sc02524.1.g00120.1.sm.mkhc Zpz_sc02524.1.g00130.1.sm.mkhc
Zpz_sc02525.1.g00030.1.am.mk Zpz_sc02527.1.g00010.1.sm.mkhc Zpz_sc02528.1.g00020.1.sm.mkhc Zpz_sc02528.1.g00030.1.sm.mkhc Zpz_sc02528.1.g00050.1.am.mkhc Zpz_sc02528.1.g00100.1.sm.mkhc Zpz_sc02529.1.g00030.1.am.mk Zpz_sc02529.1.g00040.1.sm.mk Zpz_sc02531.1.g00010.1.sm.mkhc Zpz_sc02535.1.g00040.1.am.mk Zpz_sc02535.1.g00060.1.sm.mk Zpz_sc02536.1.g00010.1.am.mk Zpz_sc02537.1.g00010.1.sm.mk Zpz_sc02537.1.g00020.1.sm.mkhc Zpz_sc02540.1.g00010.1.am.mk Zpz_sc02540.1.g00040.1.am.mk Zpz_sc02540.1.g00060.1.sm.mkhc Zpz_sc02540.1.g00070.1.am.mk Zpz_sc02542.1.g00020.1.sm.mk Zpz_sc02547.1.g00020.1.sm.mkhc Zpz_sc02547.1.g00040.1.sm.mk Zpz_sc02547.1.g00090.1.sm.mkhc Zpz_sc02548.1.g00010.1.sm.mk Zpz_sc02548.1.g00040.1.am.mk Zpz_sc02548.1.g00080.1.sm.mk
Zpz_sc02549.1.g00020.1.sm.mkhc Zpz_sc02549.1.g00040.1.am.mk Zpz_sc02549.1.g00090.1.sm.mk Zpz_sc02549.1.g00110.1.sm.mk Zpz_sc02550.1.g00010.1.sm.mkhc Zpz_sc02550.1.g00020.1.sm.mkhc Zpz_sc02550.1.g00030.1.am.mk Zpz_sc02551.1.g00010.1.sm.mkhc Zpz_sc02552.1.g00020.1.sm.mkhc Zpz_sc02553.1.g00010.1.sm.mkhc Zpz_sc02553.1.g00040.1.sm.mkhc Zpz_sc02554.1.g00020.1.am.mk Zpz_sc02555.1.g00030.1.am.mk Zpz_sc02555.1.g00060.1.am.mk Zpz_sc02556.1.g00030.1.sm.mk Zpz_sc02556.1.g00060.1.sm.mkhc Zpz_sc02556.1.g00090.1.am.mk Zpz_sc02557.1.g00010.1.am.mk Zpz_sc02557.1.g00030.1.sm.mkhc Zpz_sc02557.1.g00050.1.am.mk Zpz_sc02557.1.g00080.1.sm.mkhc Zpz_sc02558.1.g00040.1.sm.mkhc Zpz_sc02558.1.g00050.1.sm.mkhc Zpz_sc02558.1.g00060.1.sm.mk Zpz_sc02558.1.g00070.1.sm.mkhc
Zpz_sc02559.1.g00020.1.sm.mk Zpz_sc02560.1.g00010.1.am.mk Zpz_sc02560.1.g00040.1.sm.mkhc Zpz_sc02560.1.g00080.1.sm.mkhc Zpz_sc02561.1.g00040.1.sm.mkhc Zpz_sc02561.1.g00050.1.sm.mk Zpz_sc02562.1.g00030.1.sm.mkhc Zpz_sc02562.1.g00060.1.sm.mk Zpz_sc02563.1.g00010.1.sm.mk Zpz_sc02563.1.g00040.1.sm.mkhc Zpz_sc02563.1.g00050.1.sm.mk Zpz_sc02563.1.g00070.1.sm.mk Zpz_sc02563.1.g00110.1.am.mk Zpz_sc02563.1.g00120.1.am.mk Zpz_sc02564.1.g00010.1.am.mk Zpz_sc02564.1.g00050.1.am.mk Zpz_sc02564.1.g00060.1.am.mk Zpz_sc02565.1.g00010.1.am.mk Zpz_sc02566.1.g00050.1.am.mk Zpz_sc02567.1.g00020.1.sm.mk Zpz_sc02567.1.g00030.1.sm.mkhc Zpz_sc02569.1.g00010.1.am.mk Zpz_sc02569.1.g00020.1.am.mk Zpz_sc02569.1.g00040.1.am.mk Zpz_sc02571.1.g00010.1.sm.mkhc
Zpz_sc02572.1.g00010.1.sm.mkhc Zpz_sc02572.1.g00020.1.sm.mkhc Zpz_sc02572.1.g00050.1.sm.mkhc Zpz_sc02572.1.g00060.1.sm.mkhc Zpz_sc02572.1.g00100.1.sm.mkhc Zpz_sc02573.1.g00010.1.am.mk Zpz_sc02573.1.g00030.1.sm.mk Zpz_sc02573.1.g00040.1.sm.mkhc Zpz_sc02575.1.g00020.1.sm.mkhc Zpz_sc02575.1.g00030.1.sm.mk Zpz_sc02576.1.g00020.1.am.mkhc Zpz_sc02576.1.g00030.1.sm.mk Zpz_sc02576.1.g00050.1.sm.mk Zpz_sc02576.1.g00140.1.am.mk Zpz_sc02577.1.g00060.1.sm.mk Zpz_sc02577.1.g00070.1.sm.mkhc Zpz_sc02577.1.g00080.1.am.mk Zpz_sc02577.1.g00130.1.sm.mk Zpz_sc02580.1.g00040.1.am.mk Zpz_sc02580.1.g00080.1.sm.mkhc Zpz_sc02581.1.g00090.1.am.mk Zpz_sc02582.1.g00010.1.am.mk Zpz_sc02583.1.g00060.1.sm.mkhc Zpz_sc02583.1.g00070.1.am.mkhc Zpz_sc02584.1.g00030.1.sm.mkhc
Zpz_sc02584.1.g00040.1.sm.mk Zpz_sc02584.1.g00050.1.sm.mkhc Zpz_sc02584.1.g00070.1.sm.mkhc Zpz_sc02584.1.g00080.1.am.mkhc Zpz_sc02584.1.g00090.1.sm.mk Zpz_sc02587.1.g00090.1.sm.mk Zpz_sc02588.1.g00030.1.am.mk Zpz_sc02588.1.g00040.1.sm.mk Zpz_sc02588.1.g00070.1.sm.mkhc Zpz_sc02589.1.g00050.1.sm.mk Zpz_sc02590.1.g00030.1.sm.mkhc Zpz_sc02590.1.g00040.1.sm.mkhc Zpz_sc02591.1.g00100.1.sm.mkhc Zpz_sc02592.1.g00010.1.sm.mkhc Zpz_sc02592.1.g00020.1.am.mkhc Zpz_sc02592.1.g00090.1.am.mkhc Zpz_sc02593.1.g00110.1.am.mkhc Zpz_sc02593.1.g00120.1.am.mk Zpz_sc02593.1.g00130.1.sm.mk Zpz_sc02594.1.g00040.1.sm.mkhc Zpz_sc02594.1.g00060.1.am.mk Zpz_sc02594.1.g00090.1.sm.mkhc Zpz_sc02595.1.g00030.1.am.mkhc Zpz_sc02595.1.g00050.1.sm.mk Zpz_sc02596.1.g00010.1.sm.mkhc
Zpz_sc02596.1.g00020.1.am.mk Zpz_sc02598.1.g00050.1.sm.mk Zpz_sc02599.1.g00040.1.sm.mkhc Zpz_sc02600.1.g00020.1.am.mk Zpz_sc02600.1.g00070.1.sm.mk Zpz_sc02600.1.g00080.1.sm.mkhc Zpz_sc02600.1.g00100.1.am.mk Zpz_sc02600.1.g00120.1.sm.mkhc Zpz_sc02601.1.g00060.1.am.mk Zpz_sc02603.1.g00030.1.am.mk Zpz_sc02604.1.g00030.1.am.mkhc Zpz_sc02604.1.g00070.1.am.mk Zpz_sc02606.1.g00070.1.sm.mkhc Zpz_sc02606.1.g00080.1.am.mkhc Zpz_sc02607.1.g00020.1.sm.mk Zpz_sc02607.1.g00050.1.sm.mkhc Zpz_sc02607.1.g00090.1.am.mkhc Zpz_sc02607.1.g00110.1.sm.mk Zpz_sc02608.1.g00060.1.sm.mkhc Zpz_sc02609.1.g00060.1.sm.mkhc Zpz_sc02610.1.g00060.1.am.mk Zpz_sc02610.1.g00110.1.sm.mkhc Zpz_sc02611.1.g00010.1.am.mk Zpz_sc02611.1.g00020.1.sm.mkhc Zpz_sc02611.1.g00030.1.sm.mk
Zpz_sc02611.1.g00100.1.am.mk Zpz_sc02612.1.g00050.1.sm.mkhc Zpz_sc02612.1.g00060.1.am.mkhc Zpz_sc02612.1.g00070.1.am.mk Zpz_sc02612.1.g00090.1.am.mk Zpz_sc02613.1.g00010.1.sm.mk Zpz_sc02613.1.g00020.1.am.mk Zpz_sc02613.1.g00050.1.am.mk Zpz_sc02613.1.g00060.1.sm.mkhc Zpz_sc02613.1.g00080.1.am.mk Zpz_sc02614.1.g00020.1.sm.mk Zpz_sc02614.1.g00030.1.am.mkhc Zpz_sc02614.1.g00040.1.sm.mk Zpz_sc02614.1.g00050.1.sm.mkhc Zpz_sc02615.1.g00080.1.am.mk Zpz_sc02616.1.g00020.1.am.mk Zpz_sc02616.1.g00040.1.sm.mkhc Zpz_sc02616.1.g00050.1.sm.mk Zpz_sc02617.1.g00030.1.sm.mkhc Zpz_sc02617.1.g00050.1.sm.mk Zpz_sc02617.1.g00080.1.am.mk Zpz_sc02618.1.g00040.1.sm.mkhc Zpz_sc02618.1.g00060.1.sm.mkhc Zpz_sc02618.1.g00070.1.am.mk Zpz_sc02618.1.g00080.1.am.mk
Zpz_sc02620.1.g00010.1.sm.mk Zpz_sc02620.1.g00020.1.sm.mkhc Zpz_sc02620.1.g00030.1.sm.mkhc Zpz_sc02620.1.g00090.1.sm.mk Zpz_sc02621.1.g00050.1.am.mk Zpz_sc02621.1.g00060.1.am.mk Zpz_sc02621.1.g00070.1.am.mk Zpz_sc02621.1.g00080.1.sm.mkhc Zpz_sc02623.1.g00030.1.sm.mkhc Zpz_sc02623.1.g00050.1.sm.mk Zpz_sc02625.1.g00010.1.sm.mkhc Zpz_sc02625.1.g00050.1.sm.mkhc Zpz_sc02625.1.g00060.1.am.mk Zpz_sc02627.1.g00010.1.am.mk Zpz_sc02627.1.g00020.1.sm.mkhc Zpz_sc02627.1.g00030.1.sm.mkhc Zpz_sc02627.1.g00050.1.sm.mk Zpz_sc02627.1.g00070.1.sm.mkhc Zpz_sc02627.1.g00110.1.sm.mkhc Zpz_sc02627.1.g00120.1.am.mkhc Zpz_sc02627.1.g00130.1.am.mk Zpz_sc02628.1.g00020.1.sm.mk Zpz_sc02629.1.g00030.1.sm.mkhc Zpz_sc02629.1.g00050.1.sm.mk Zpz_sc02629.1.g00060.1.am.mk
Zpz_sc02629.1.g00070.1.sm.mkhc Zpz_sc02632.1.g00060.1.sm.mkhc Zpz_sc02632.1.g00070.1.sm.mkhc Zpz_sc02632.1.g00100.1.am.mk Zpz_sc02633.1.g00040.1.sm.mkhc Zpz_sc02633.1.g00050.1.sm.mk Zpz_sc02633.1.g00060.1.am.mk Zpz_sc02633.1.g00070.1.am.mk Zpz_sc02633.1.g00100.1.sm.mkhc Zpz_sc02633.1.g00110.1.sm.mkhc Zpz_sc02634.1.g00010.1.sm.mk Zpz_sc02634.1.g00040.1.am.mk Zpz_sc02635.1.g00070.1.sm.mkhc Zpz_sc02635.1.g00080.1.sm.mkhc Zpz_sc02636.1.g00080.1.sm.mkhc Zpz_sc02636.1.g00090.1.sm.mk Zpz_sc02637.1.g00010.1.am.mk Zpz_sc02637.1.g00050.1.am.mk Zpz_sc02637.1.g00060.1.am.mk Zpz_sc02641.1.g00020.1.am.mk Zpz_sc02641.1.g00040.1.sm.mkhc Zpz_sc02642.1.g00010.1.sm.mk Zpz_sc02642.1.g00030.1.sm.mk Zpz_sc02643.1.g00060.1.am.mkhc Zpz_sc02644.1.g00060.1.am.mk
Zpz_sc02646.1.g00020.1.am.mk Zpz_sc02646.1.g00030.1.am.mk Zpz_sc02647.1.g00010.1.sm.mk Zpz_sc02647.1.g00020.1.am.mk Zpz_sc02647.1.g00110.1.sm.mkhc Zpz_sc02647.1.g00120.1.sm.mk Zpz_sc02647.1.g00130.1.sm.mkhc Zpz_sc02648.1.g00010.1.sm.mk Zpz_sc02648.1.g00080.1.am.mk Zpz_sc02648.1.g00110.1.am.mk Zpz_sc02649.1.g00060.1.am.mkhc Zpz_sc02649.1.g00070.1.sm.mk Zpz_sc02651.1.g00040.1.sm.mkhc Zpz_sc02655.1.g00030.1.am.mkhc Zpz_sc02655.1.g00070.1.sm.mkhc Zpz_sc02656.1.g00040.1.sm.mk Zpz_sc02657.1.g00050.1.sm.mkhc Zpz_sc02657.1.g00090.1.am.mk Zpz_sc02660.1.g00030.1.am.mk Zpz_sc02662.1.g00010.1.am.mk Zpz_sc02662.1.g00060.1.am.mk Zpz_sc02662.1.g00080.1.sm.mkhc Zpz_sc02664.1.g00020.1.sm.mk Zpz_sc02664.1.g00060.1.am.mk Zpz_sc02666.1.g00040.1.am.mk
Zpz_sc02666.1.g00050.1.am.mk Zpz_sc02667.1.g00010.1.am.mk Zpz_sc02668.1.g00050.1.am.mk Zpz_sc02668.1.g00060.1.am.mk Zpz_sc02670.1.g00030.1.sm.mkhc Zpz_sc02670.1.g00040.1.sm.mkhc Zpz_sc02671.1.g00020.1.am.mk Zpz_sc02671.1.g00050.1.am.mk Zpz_sc02676.1.g00010.1.am.mk Zpz_sc02676.1.g00030.1.am.mk Zpz_sc02676.1.g00050.1.sm.mkhc Zpz_sc02676.1.g00060.1.am.mkhc Zpz_sc02676.1.g00070.1.sm.mk Zpz_sc02676.1.g00130.1.sm.mkhc Zpz_sc02677.1.g00030.1.am.mkhc Zpz_sc02677.1.g00050.1.am.mk Zpz_sc02677.1.g00060.1.sm.mkhc Zpz_sc02678.1.g00010.1.sm.mkhc Zpz_sc02678.1.g00020.1.sm.mkhc Zpz_sc02678.1.g00060.1.am.mk Zpz_sc02678.1.g00070.1.am.mk Zpz_sc02679.1.g00040.1.am.mk Zpz_sc02679.1.g00050.1.am.mk Zpz_sc02679.1.g00060.1.am.mk Zpz_sc02679.1.g00090.1.am.mk
Zpz_sc02679.1.g00100.1.sm.mk Zpz_sc02680.1.g00110.1.am.mk Zpz_sc02681.1.g00070.1.sm.mkhc Zpz_sc02681.1.g00080.1.am.mk Zpz_sc02682.1.g00040.1.sm.mkhc Zpz_sc02686.1.g00020.1.am.mkhc Zpz_sc02688.1.g00050.1.sm.mk Zpz_sc02688.1.g00060.1.am.mk Zpz_sc02688.1.g00070.1.sm.mkhc Zpz_sc02688.1.g00140.1.am.mk Zpz_sc02690.1.g00060.1.sm.mk Zpz_sc02690.1.g00070.1.am.mkhc Zpz_sc02690.1.g00100.1.sm.mkhc Zpz_sc02692.1.g00100.1.am.mkhc Zpz_sc02693.1.g00070.1.sm.mkhc Zpz_sc02693.1.g00100.1.sm.mk Zpz_sc02694.1.g00040.1.am.mk Zpz_sc02694.1.g00090.1.am.mk Zpz_sc02694.1.g00100.1.am.mk Zpz_sc02695.1.g00040.1.am.mk Zpz_sc02695.1.g00050.1.sm.mkhc Zpz_sc02695.1.g00060.1.am.mk Zpz_sc02696.1.g00020.1.am.mk Zpz_sc02696.1.g00040.1.am.mk Zpz_sc02697.1.g00030.1.sm.mk
Zpz_sc02702.1.g00020.1.sm.mk Zpz_sc02702.1.g00040.1.sm.mkhc Zpz_sc02702.1.g00060.1.sm.mk Zpz_sc02704.1.g00020.1.am.mkhc Zpz_sc02704.1.g00040.1.sm.mk Zpz_sc02704.1.g00060.1.sm.mk Zpz_sc02705.1.g00060.1.am.mk Zpz_sc02705.1.g00080.1.sm.mkhc Zpz_sc02705.1.g00110.1.sm.mk Zpz_sc02706.1.g00030.1.am.mk Zpz_sc02706.1.g00040.1.sm.mkhc Zpz_sc02706.1.g00070.1.sm.mkhc Zpz_sc02708.1.g00050.1.sm.mkhc Zpz_sc02709.1.g00010.1.am.mk Zpz_sc02709.1.g00020.1.am.mk Zpz_sc02709.1.g00030.1.sm.mkhc Zpz_sc02709.1.g00070.1.sm.mkhc Zpz_sc02711.1.g00030.1.am.mk Zpz_sc02711.1.g00040.1.sm.mkhc Zpz_sc02712.1.g00040.1.am.mk Zpz_sc02712.1.g00060.1.am.mk Zpz_sc02712.1.g00090.1.sm.mk Zpz_sc02712.1.g00100.1.am.mk Zpz_sc02713.1.g00010.1.am.mk Zpz_sc02713.1.g00060.1.am.mk
Zpz_sc02713.1.g00090.1.am.mk Zpz_sc02715.1.g00010.1.am.mk Zpz_sc02716.1.g00090.1.sm.mk Zpz_sc02716.1.g00100.1.am.mk Zpz_sc02717.1.g00010.1.am.mk Zpz_sc02717.1.g00020.1.sm.mkhc Zpz_sc02717.1.g00030.1.sm.mkhc Zpz_sc02717.1.g00040.1.am.mk Zpz_sc02717.1.g00050.1.sm.mkhc Zpz_sc02717.1.g00070.1.sm.mk Zpz_sc02717.1.g00140.1.sm.mk Zpz_sc02718.1.g00030.1.sm.mk Zpz_sc02718.1.g00050.1.sm.mkhc Zpz_sc02719.1.g00010.1.am.mk Zpz_sc02719.1.g00030.1.sm.mk Zpz_sc02719.1.g00050.1.am.mk Zpz_sc02720.1.g00050.1.sm.mk Zpz_sc02720.1.g00080.1.am.mk Zpz_sc02720.1.g00100.1.sm.mk Zpz_sc02722.1.g00030.1.am.mkhc Zpz_sc02722.1.g00050.1.sm.mk Zpz_sc02722.1.g00090.1.am.mk Zpz_sc02722.1.g00120.1.sm.mk Zpz_sc02723.1.g00050.1.sm.mkhc Zpz_sc02724.1.g00060.1.sm.mkhc
Zpz_sc02724.1.g00090.1.sm.mk Zpz_sc02725.1.g00080.1.sm.mk Zpz_sc02728.1.g00030.1.am.mkhc Zpz_sc02729.1.g00010.1.sm.mk Zpz_sc02731.1.g00050.1.sm.mkhc Zpz_sc02732.1.g00040.1.sm.mkhc Zpz_sc02732.1.g00050.1.sm.mk Zpz_sc02733.1.g00020.1.am.mkhc Zpz_sc02733.1.g00030.1.am.mk Zpz_sc02733.1.g00040.1.sm.mk Zpz_sc02735.1.g00030.1.sm.mk Zpz_sc02735.1.g00040.1.sm.mkhc Zpz_sc02735.1.g00050.1.am.mkhc Zpz_sc02736.1.g00010.1.am.mk Zpz_sc02738.1.g00040.1.am.mk Zpz_sc02741.1.g00010.1.am.mk Zpz_sc02741.1.g00020.1.sm.mk Zpz_sc02741.1.g00040.1.sm.mkhc Zpz_sc02741.1.g00050.1.am.mk Zpz_sc02741.1.g00060.1.sm.mkhc Zpz_sc02742.1.g00050.1.am.mk Zpz_sc02743.1.g00020.1.es.mkhc Zpz_sc02743.1.g00030.1.sm.mkhc Zpz_sc02743.1.g00060.1.sm.mk Zpz_sc02744.1.g00040.1.sm.mk
Zpz_sc02744.1.g00060.1.am.mk Zpz_sc02745.1.g00020.1.sm.mk Zpz_sc02745.1.g00060.1.sm.mkhc Zpz_sc02746.1.g00010.1.sm.mk Zpz_sc02747.1.g00060.1.am.mk Zpz_sc02750.1.g00010.1.sm.mkhc Zpz_sc02751.1.g00030.1.sm.mk Zpz_sc02752.1.g00060.1.sm.mkhc Zpz_sc02752.1.g00080.1.sm.mkhc Zpz_sc02752.1.g00090.1.sm.mkhc Zpz_sc02754.1.g00020.1.sm.mkhc Zpz_sc02755.1.g00030.1.sm.mkhc Zpz_sc02756.1.g00050.1.sm.mk Zpz_sc02757.1.g00060.1.am.mk Zpz_sc02758.1.g00040.1.sm.mkhc Zpz_sc02759.1.g00050.1.sm.mkhc Zpz_sc02761.1.g00010.1.am.mk Zpz_sc02761.1.g00020.1.am.mkhc Zpz_sc02761.1.g00030.1.sm.mkhc Zpz_sc02761.1.g00090.1.sm.mkhc Zpz_sc02763.1.g00030.1.sm.mkhc Zpz_sc02763.1.g00040.1.sm.mk Zpz_sc02763.1.g00080.1.sm.mkhc Zpz_sc02763.1.g00090.1.sm.mk Zpz_sc02764.1.g00030.1.am.mk
Zpz_sc02764.1.g00050.1.sm.mkhc Zpz_sc02764.1.g00080.1.am.mk Zpz_sc02765.1.g00030.1.sm.mkhc Zpz_sc02765.1.g00050.1.am.mk Zpz_sc02765.1.g00060.1.sm.mkhc Zpz_sc02765.1.g00070.1.sm.mkhc Zpz_sc02768.1.g00010.1.sm.mkhc Zpz_sc02768.1.g00040.1.am.mkhc Zpz_sc02769.1.g00020.1.sm.mk Zpz_sc02769.1.g00080.1.sm.mk Zpz_sc02770.1.g00020.1.am.mk Zpz_sc02770.1.g00030.1.am.mk Zpz_sc02770.1.g00090.1.am.mk Zpz_sc02770.1.g00100.1.am.mk Zpz_sc02771.1.g00040.1.sm.mkhc Zpz_sc02771.1.g00090.1.sm.mk Zpz_sc02772.1.g00010.1.sm.mkhc Zpz_sc02772.1.g00030.1.sm.mkhc Zpz_sc02772.1.g00050.1.am.mkhc Zpz_sc02774.1.g00010.1.am.mk Zpz_sc02775.1.g00020.1.sm.mk Zpz_sc02775.1.g00030.1.sm.mkhc Zpz_sc02775.1.g00080.1.sm.mk Zpz_sc02775.1.g00100.1.am.mkhc Zpz_sc02776.1.g00020.1.am.mk

Regulon: Zpz_sc00113.1.g00680.1.am.mk targets
